Organism: Streptomyces kaniharaensis. Proteins placed by automatic annotation (unreviewed entries).

Sub-pathway: isocitrate from oxaloacetate
Step 1 of 2: citrate synthase (unknown stereospecificity) (EC 2.3.3.16); citrate (Si)-synthase (EC 2.3.3.1). Genes: F7Q99_19155 (A0A6N7KVI5)
  oxaloacetate + acetyl-CoA + H2O = citrate + CoA + H(+) [RHEA:16845]
Step 2 of 2: aconitate hydratase (EC 4.2.1.3). Genes: acnA (F7Q99_08020, A0A6N7KLH6)
  citrate = D-threo-isocitrate [RHEA:10336]

Sub-pathway: succinyl-CoA from 2-oxoglutarate (dehydrogenase route)
Step 1 of 1: dihydrolipoyllysine-residue succinyltransferase (EC 2.3.1.61); oxoglutarate dehydrogenase (succinyl-transferring) (EC 1.2.4.2); 2-oxoglutarate decarboxylase (EC 4.1.1.71); 2-hydroxy-3-oxoadipate synthase (EC 2.2.1.5). Genes: F7Q99_17375 (A0A6N7KVJ1)
  N(6)-[(R)-dihydrolipoyl]-L-lysyl-[protein] + succinyl-CoA = N(6)-[(R)-S(8)-succinyldihydrolipoyl]-L-lysyl-[protein] + CoA [RHEA:15213]
  N(6)-[(R)-lipoyl]-L-lysyl-[protein] + 2-oxoglutarate + H(+) = N(6)-[(R)-S(8)-succinyldihydrolipoyl]-L-lysyl-[protein] + CO2 [RHEA:12188]
  2-oxoglutarate + H(+) = succinate semialdehyde + CO2 [RHEA:10524]
  glyoxylate + 2-oxoglutarate + H(+) = 2-hydroxy-3-oxoadipate + CO2 [RHEA:14341]

Sub-pathway: succinate from succinyl-CoA (ligase route)
Step 1 of 1: succinate--CoA ligase (ADP-forming) (EC 6.2.1.5); succinate--CoA ligase (GDP-forming) (EC 6.2.1.4). Genes: sucD (F7Q99_10010, A0A6N7KM53), sucC (F7Q99_10015, A0A6N7KSM6)
  succinate + ATP + CoA = succinyl-CoA + ADP + phosphate [RHEA:17661]
  GTP + succinate + CoA = succinyl-CoA + GDP + phosphate [RHEA:22120]

Sub-pathway: fumarate from succinate (eukaryal route)
Step 1 of 1: succinate dehydrogenase (EC 1.3.5.1). Genes: F7Q99_09905 (A0A6N7KM35)
  a quinone + succinate = fumarate + a quinol [RHEA:40523]

Sub-pathway: (S)-malate from fumarate
Step 1 of 1: fumarate hydratase (EC 4.2.1.2). Genes: fumC (F7Q99_22860, A0A6N7KW77)
  (S)-malate = fumarate + H2O [RHEA:12460]

Not placed at a step:
Other members. Genes: sdhD (F7Q99_09900, A0A6N7KMF6), F7Q99_10940 (A0A6N7KT63)

Pathway: tricarboxylic acid cycle (carbohydrate metabolism) in Streptomyces kaniharaensis.
